A KEGG organism pathway
Organism: Serratia nevei (Prokaryotes > Bacteria > Enterobacteria > Serratia)
Derived from the reference map by orthology, which does not show that the pathway is active here.

Reaction sequence 1:
1) UDP-N-acetyl-alpha-D-glucosamine => UDP-3-O-(3-hydroxytetradecanoyl)-N-acetylglucosamine. (3R)-3-Hydroxytetradecanoyl-[acyl-carrier protein] + UDP-N-acetyl-alpha-D-glucosamine <=> Acyl-carrier protein + UDP-3-O-(3-hydroxytetradecanoyl)-N-acetylglucosamine (R04567, EC 2.3.1.129). Catalysed by UDP-N-acetylglucosamine acyltransferase: lpxA (OI978_12510).
2) UDP-3-O-(3-hydroxytetradecanoyl)-N-acetylglucosamine => UDP-3-O-(3-hydroxytetradecanoyl)-D-glucosamine. UDP-3-O-(3-hydroxytetradecanoyl)-N-acetylglucosamine + H2O <=> UDP-3-O-(3-hydroxytetradecanoyl)-D-glucosamine + Acetate (R04587, EC 3.5.1.108). Catalysed by UDP-3-O-[3-hydroxymyristoyl] N-acetylglucosamine deacetylase: lpxC (OI978_02915).
3) UDP-3-O-(3-hydroxytetradecanoyl)-D-glucosamine => UDP-2,3-bis(3-hydroxytetradecanoyl)glucosamine. UDP-3-O-(3-hydroxytetradecanoyl)-D-glucosamine + (3R)-3-Hydroxytetradecanoyl-[acyl-carrier protein] <=> UDP-2,3-bis(3-hydroxytetradecanoyl)glucosamine + Acyl-carrier protein (R04550, EC 2.3.1.191). Catalysed by UDP-3-O-[3-hydroxymyristoyl] glucosamine N-acyltransferase: lpxD (OI978_12500).
4) UDP-2,3-bis(3-hydroxytetradecanoyl)glucosamine => Lipid X. UDP-2,3-bis(3-hydroxytetradecanoyl)glucosamine + H2O <=> UMP + Lipid X (R04549, EC 3.6.1.54). Catalysed by UDP-2,3-diacylglucosamine hydrolase: OI978_01020.
5) UDP-2,3-bis(3-hydroxytetradecanoyl)glucosamine + Lipid X => Lipid A disaccharide. UDP-2,3-bis(3-hydroxytetradecanoyl)glucosamine + Lipid X <=> UDP + Lipid A disaccharide (R04606, EC 2.4.1.182). Catalysed by lipid-A-disaccharide synthase: lpxB (OI978_12515).
6) Lipid A disaccharide => 2,3,2'3'-Tetrakis(3-hydroxytetradecanoyl)-D-glucosaminyl-1,6-beta-D-glucosamine 1,4'-bisphosphate. ATP + Lipid A disaccharide <=> ADP + 2,3,2'3'-Tetrakis(3-hydroxytetradecanoyl)-D-glucosaminyl-1,6-beta-D-glucosamine 1,4'-bisphosphate (R04657, EC 2.7.1.130). Catalysed by tetraacyldisaccharide 4'-kinase: lpxK (OI978_24930).
7) 2,3,2'3'-Tetrakis(3-hydroxytetradecanoyl)-D-glucosaminyl-1,6-beta-D-glucosamine 1,4'-bisphosphate => 3-Deoxy-D-manno-octulosonyl-lipid IV(A). 2,3,2'3'-Tetrakis(3-hydroxytetradecanoyl)-D-glucosaminyl-1,6-beta-D-glucosamine 1,4'-bisphosphate + CMP-3-deoxy-D-manno-octulosonate <=> 3-Deoxy-D-manno-octulosonyl-lipid IV(A) + CMP (R04658, EC 2.4.99.12). Catalysed by 3-deoxy-D-manno-octulosonic-acid transferase: waaA (OI978_06900).
8) 3-Deoxy-D-manno-octulosonyl-lipid IV(A) => KDO2-lipid IVA. 3-Deoxy-D-manno-octulosonyl-lipid IV(A) + CMP-3-deoxy-D-manno-octulosonate <=> KDO2-lipid IVA + CMP (R05074, EC 2.4.99.13). Catalysed by 3-deoxy-D-manno-octulosonic-acid transferase: waaA.
9) KDO2-lipid IVA => Lauroyl-KDO2-lipid IV(A). Dodecanoyl-[acyl-carrier protein] + KDO2-lipid IVA <=> Lauroyl-KDO2-lipid IV(A) + Acyl-carrier protein (R05146, EC 2.3.1.241). Catalysed by Kdo2-lipid IVA lauroyltransferase/acyltransferase: OI978_17025, OI978_23880.
10) Lauroyl-KDO2-lipid IV(A) => KDO2-lipid A. Tetradecanoyl-[acp] + Lauroyl-KDO2-lipid IV(A) <=> KDO2-lipid A + Acyl-carrier protein (R05075, EC 2.3.1.243). Catalysed by lauroyl-Kdo2-lipid IVA myristoyltransferase: lpxM (OI978_18610).

Further reactions:
1-Dephospho-KDO2-lipid A => 1-PEtN-KDO2-lipid A. Phosphatidylethanolamine + 1-Dephospho-KDO2-lipid A <=> Diacylglycerol + 1-PEtN-KDO2-lipid A (R12202, EC 2.7.8.43). Catalysed by lipid A ethanolaminephosphotransferase: eptA (OI978_19150).
Undecaprenyl phosphate alpha-L-Ara4N + 2,3,2'3'-Tetrakis(3-hydroxytetradecanoyl)-D-glucosaminyl-1,6-beta-D-glucosamine 1,4'-bisphosphate => Lipid IIA. Undecaprenyl phosphate alpha-L-Ara4N + 2,3,2'3'-Tetrakis(3-hydroxytetradecanoyl)-D-glucosaminyl-1,6-beta-D-glucosamine 1,4'-bisphosphate <=> Lipid IIA + di-trans,poly-cis-Undecaprenyl phosphate (R09773, EC 2.4.2.43). Catalysed by 4-amino-4-deoxy-L-arabinose transferase: arnT (OI978_22315).
Lipid IIA => Lipid IIB. Palmitoylphosphatidylcholine + Lipid IIA <=> 2-Acyl-sn-glycero-3-phosphocholine + Lipid IIB (R12206, EC 2.3.1.251). Catalysed by lipid IVA palmitoyltransferase: pagP (OI978_01925).
2,3,2'3'-Tetrakis(3-hydroxytetradecanoyl)-D-glucosaminyl-1,6-beta-D-glucosamine 1,4'-bisphosphate => Lipid IVB. Palmitoylphosphatidylcholine + 2,3,2'3'-Tetrakis(3-hydroxytetradecanoyl)-D-glucosaminyl-1,6-beta-D-glucosamine 1,4'-bisphosphate <=> 2-Acyl-sn-glycero-3-phosphocholine + Lipid IVB (R12187, EC 2.3.1.251). Catalysed by lipid IVA palmitoyltransferase: pagP.
Undecaprenyl phosphate alpha-L-Ara4N + Lipid IVB => Lipid IIB. Undecaprenyl phosphate alpha-L-Ara4N + Lipid IVB <=> Lipid IIB + di-trans,poly-cis-Undecaprenyl phosphate (R12207, EC 2.4.2.43). Catalysed by 4-amino-4-deoxy-L-arabinose transferase: arnT.
Deacyl-lipid IVA => Deacyl-lipid IVB. Palmitoylphosphatidylcholine + Deacyl-lipid IVA <=> 2-Acyl-sn-glycero-3-phosphocholine + Deacyl-lipid IVB (R12200, EC 2.3.1.251). Catalysed by lipid IVA palmitoyltransferase: pagP.
KDO2-lipid IVA => (9Z)-Hexadec-9-enoyl-KDO2-lipid IV(A). Hexadecenoyl-[acyl-carrier protein] + KDO2-lipid IVA <=> (9Z)-Hexadec-9-enoyl-KDO2-lipid IV(A) + Acyl-carrier protein (R10906, EC 2.3.1.242). Catalysed by KDO2-lipid IV(A) palmitoleoyltransferase: lpxP (OI978_08900).
(9Z)-Hexadec-9-enoyl-KDO2-lipid IV(A) => Palmitoleoyl-myristoyl-KDO2-lipid A. Tetradecanoyl-[acp] + (9Z)-Hexadec-9-enoyl-KDO2-lipid IV(A) <=> Palmitoleoyl-myristoyl-KDO2-lipid A + Acyl-carrier protein (R12197, EC 2.3.1.243). Catalysed by lauroyl-Kdo2-lipid IVA myristoyltransferase: lpxM.
Undecaprenyl phosphate alpha-L-Ara4N + KDO2-lipid A => alpha-Kdo-(2->4)-alpha-Kdo-(2->6)-[4-P-L-Ara4N]-lipid A. KDO2-lipid A + Undecaprenyl phosphate alpha-L-Ara4N <=> alpha-Kdo-(2->4)-alpha-Kdo-(2->6)-[4-P-L-Ara4N]-lipid A + di-trans,poly-cis-Undecaprenyl phosphate (R09781, EC 2.4.2.43). Catalysed by 4-amino-4-deoxy-L-arabinose transferase: arnT.
KDO2-lipid A => KDO2-lipid A 1-diphosphate. di-trans,poly-cis-Undecaprenyl diphosphate + KDO2-lipid A <=> di-trans,poly-cis-Undecaprenyl phosphate + KDO2-lipid A 1-diphosphate (R11186, EC 2.7.4.29). Catalysed by Kdo2-lipid A phosphotransferase: OI978_15840.
KDO2-lipid A => PEtN-KDO2-lipid A. Phosphatidylethanolamine + KDO2-lipid A <=> 1,2-Diacyl-sn-glycerol + PEtN-KDO2-lipid A (R11204, EC 2.7.8.42). Catalysed by KDO II ethanolaminephosphotransferase: eptB (OI978_05965).
KDO2-lipid A => KDO2-lipid A 1-(2-aminoethyl diphosphate). Phosphatidylethanolamine + KDO2-lipid A <=> Diacylglycerol + KDO2-lipid A 1-(2-aminoethyl diphosphate) (R11555, EC 2.7.8.43). Catalysed by lipid A ethanolaminephosphotransferase: eptA.
KDO2-lipid A 1-(2-aminoethyl diphosphate) => KDO2-lipid A 1,4'-bis(2-aminoethyl diphosphate). Phosphatidylethanolamine + KDO2-lipid A 1-(2-aminoethyl diphosphate) <=> Diacylglycerol + KDO2-lipid A 1,4'-bis(2-aminoethyl diphosphate) (R11557, EC 2.7.8.43). Catalysed by lipid A ethanolaminephosphotransferase: eptA.
KDO2-lipid A => (S)-2-Hydroxymyristate-modified lipid A. KDO2-lipid A + 2-Oxoglutarate + Oxygen <=> (S)-2-Hydroxymyristate-modified lipid A + Succinate + CO2 (R12210, EC 1.14.11.-). Catalysed by beta-hydroxylase: lpxO (OI978_08905), lpxO (OI978_17905).
KDO2-lipid A => C16-KDO2-lipid A. Palmitoylphosphatidylcholine + KDO2-lipid A <=> 2-Acyl-sn-glycero-3-phosphocholine + C16-KDO2-lipid A (R12211, EC 2.3.1.251). Catalysed by lipid IVA palmitoyltransferase: pagP.
D-Arabinose 5-phosphate => 3-Deoxy-D-manno-octulosonate 8-phosphate. 3-Deoxy-D-manno-octulosonate 8-phosphate + Orthophosphate <=> Phosphoenolpyruvate + D-Arabinose 5-phosphate + H2O (R03254, EC 2.5.1.55). Catalysed by 2-dehydro-3-deoxyphosphooctonate aldolase (KDO 8-P synthase): kdsA (OI978_23190).
3-Deoxy-D-manno-octulosonate 8-phosphate => 3-Deoxy-D-manno-octulosonate. 3-Deoxy-D-manno-octulosonate 8-phosphate + H2O <=> 3-Deoxy-D-manno-octulosonate + Orthophosphate (R03350, EC 3.1.3.45). Catalysed by 3-deoxy-D-manno-octulosonate 8-phosphate phosphatase (KDO 8-P phosphatase): kdsC (OI978_09210).
3-Deoxy-D-manno-octulosonate => CMP-3-deoxy-D-manno-octulosonate. CTP + 3-Deoxy-D-manno-octulosonate <=> Diphosphate + CMP-3-deoxy-D-manno-octulosonate (R03351, EC 2.7.7.38). Catalysed by 3-deoxy-manno-octulosonate cytidylyltransferase (CMP-KDO synthetase): kdsB (OI978_24900).
Sedoheptulose 7-phosphate <=> D-glycero-beta-D-manno-Heptose 7-phosphate (R05645, EC 5.3.1.28). Catalysed by D-sedoheptulose 7-phosphate isomerase: lpcA (OI978_02215).
D-glycero-beta-D-manno-Heptose 7-phosphate => D-glycero-beta-D-manno-Heptose 1,7-bisphosphate. ATP + D-glycero-beta-D-manno-Heptose 7-phosphate <=> ADP + D-glycero-beta-D-manno-Heptose 1,7-bisphosphate (R05646, EC 2.7.1.167). Catalysed by D-beta-D-heptose 7-phosphate kinase / D-beta-D-heptose 1-phosphate adenosyltransferase: hldE (OI978_09815).
D-glycero-beta-D-manno-Heptose 1,7-bisphosphate => D-glycero-beta-D-manno-Heptose 1-phosphate. D-glycero-beta-D-manno-Heptose 1,7-bisphosphate + H2O <=> D-glycero-beta-D-manno-Heptose 1-phosphate + Orthophosphate (R05647, EC 3.1.3.82). Catalysed by D-glycero-D-manno-heptose 1,7-bisphosphate phosphatase: gmhB (OI978_12635).
D-glycero-beta-D-manno-Heptose 1-phosphate => ADP-D-glycero-beta-D-manno-heptose. ATP + D-glycero-beta-D-manno-Heptose 1-phosphate <=> Diphosphate + ADP-D-glycero-beta-D-manno-heptose (R05644, EC 2.7.7.70). Catalysed by D-beta-D-heptose 7-phosphate kinase / D-beta-D-heptose 1-phosphate adenosyltransferase: hldE.
ADP-D-glycero-beta-D-manno-heptose <=> ADP-L-glycero-beta-D-manno-heptose (R05176, EC 5.1.3.20). Catalysed by ADP-L-glycero-D-manno-heptose 6-epimerase: rfaD (OI978_06960).
Sedoheptulose 7-phosphate <=> D-glycero-alpha-D-manno-Heptose 7-phosphate (R09769, EC 5.3.1.28). Catalysed by D-sedoheptulose 7-phosphate isomerase: lpcA.
D-glycero-alpha-D-manno-Heptose 1,7-bisphosphate => D-glycero-alpha-D-manno-Heptose 1-phosphate. D-glycero-alpha-D-manno-Heptose 1,7-bisphosphate + H2O <=> D-glycero-alpha-D-manno-Heptose 1-phosphate + Orthophosphate (R09771, EC 3.1.3.83). Catalysed by D-glycero-D-manno-heptose 1,7-bisphosphate phosphatase: gmhB.
Octadecanoyl-[acyl-carrier protein] + H. pylori KDO2-lipid IVA <=> Stearoyl-KDO2-lipid IVA + Acyl-carrier protein (R12193, EC 2.3.1.-). Catalysed by Kdo2-lipid IVA lauroyltransferase/acyltransferase: OI978_17025, OI978_23880.
D-Arabinose 5-phosphate <=> D-Ribulose 5-phosphate (R01530, EC 5.3.1.13). Catalysed by arabinose-5-phosphate isomerase: kdsD (OI978_09215).
3-Deoxy-D-manno-octulosonyl-lipid IV(A) + CMP-3-deoxy-D-manno-octulosonate <=> Di[3-deoxy-D-manno-octulosonyl]-lipid IV(A) + CMP (R06285, EC 2.4.99.13). Catalysed by 3-deoxy-D-manno-octulosonic-acid transferase: waaA.

Other genes on the map:
rfaC (OI978_06950): lipopolysaccharide heptosyltransferase RfaC [K02841; EC 2.4.99.23]
rfaF (OI978_06955): ADP-heptose--LPS heptosyltransferase RfaF [K02843; EC 2.4.99.24]
rfaQ (OI978_06920): putative lipopolysaccharide heptosyltransferase III [K02849; EC 2.4.99.25]
OI978_06905: glycosyltransferase family 9 protein [K02849; EC 2.4.99.25]
OI978_18400: glycosyltransferase [K19354; EC 2.4.1.-]
OI978_06915: glycosyltransferase family 4 protein [K02844; EC 2.4.1.-]
OI978_25890: glycosyltransferase [K02840; EC 2.4.1.-]
OI978_06940: O-antigen ligase family protein [K02847; EC 2.4.99.26]

Name of this pathway: Lipopolysaccharide biosynthesis - Serratia nevei
KEGG pathway snev00540
Class: Metabolism > Glycan biosynthesis and metabolism

Lipopolysaccharide (LPS) is the major component of the outer membrane of Gram-negative bacteria consisting of three domains: a hydrophobic anchor called lipid A, a non-repeating core oligosaccharide (OS) and a repetitive glycan polymer called O-antigen or O-polysaccharide (O-PS). The enzymes for the biosynthesis of lipid A are well conserved among Gram-negative bacterial species. The core OS connecting lipid A with O-antigen is divided into inner and outer parts. Five core types, K-12 and R1-R4, are identified in Escherichia coli, with the common inner part composed of Kdo (ketodeoxyoctulosonic acid) and Hep (heptose) residues and the outer part made of various sugar residues. O-antigen is the most variable part used for serotyping of pathogenic Escherichia coli, where about 170 types are known. All three domains are involved in toxicity, pathogenicity, antimicrobial resistance and other activities.

Modules complete in this genome:
KDO2-lipid A biosynthesis, Raetz pathway, LpxL-LpxM type (M00060)
